Organism: Roseobacter litoralis Och 149, genome GCF_000154785.2 (Alphaproteobacteria); 3 of 18 orthologous groups of one pathway present.

- VirB2, Type IV secretion/DNA transfer system pilin VirB2/TrbC (COG3838): RLO149_RS22135 (WP_013959853.1, 93 aa)
- VirB3, Type IV secretion system core protein VirB3 (COG3702): RLO149_RS22130 (WP_013959852.1, 92 aa)
- VirD4, Type IV secretion/DNA transfer system ATPase VirD4/TraG/TraD (COG3505): RLO149_RS05145 (WP_013961013.1, 525 aa), RLO149_RS09120 (WP_217517514.1, 596 aa)
Not found in this genome: VirB1 (COG6031), VirB4 (COG3451), VirB5 (COG6032), VirB6 (COG3704), VirB7 (COG6033), VirB8 (COG3736), VirB9 (COG3504), VirB10 (COG2948), VirB11 (COG0630), VirD2 (COG3843), VirJ (COG3946), TraF (COG4959), TrbD (COG5268), TrbF (COG3701), TrbL (COG3846)

Pathway or system: Type IV secretion system.
